Organism: Oleiharenicola lentus. Proteins placed by automatic annotation (unreviewed entries).

Sub-pathway: D-xylulose 5-phosphate from L-arabinose (bacterial route)
Step 1 of 3: L-arabinose isomerase (EC 5.3.1.4). Genes: araA (ESB00_01100, A0A4Q1C6L4)
  beta-L-arabinopyranose = L-ribulose [RHEA:14821]

Pathway: L-arabinose degradation via L-ribulose (carbohydrate degradation) in Oleiharenicola lentus.
